Triacylglycerol biosynthesis in Nocardioides ginsengisegetis

Class: Glycerolipid metabolism. Proteins placed by automatic annotation (unreviewed entries).

Member: diacylglycerol O-acyltransferase (EC 2.3.1.20). Genes: FB382_002743 (A0A7W3J190), FB382_003012 (A0A7W3J1U9), FB382_001991 (A0A7W3P9I5)
  an acyl-CoA + a 1,2-diacyl-sn-glycerol = a triacyl-sn-glycerol + CoA [RHEA:10868]
